Quorum sensing - Corynebacterium jamesii
KEGG pathway cjam02024
Organism: Corynebacterium jamesii (Prokaryotes > Bacteria > Actinomycetota > Corynebacterium)
Genes are placed on KEGG's reference pathway by orthology. The organism may not use every step.
Only part of this genome's gene assignments is listed here.
Class: Cellular Processes > Cellular community - prokaryotes

[Genes]
  secG (ACKFRT_03040): preprotein translocase subunit SecG [K03075]
  glxR (ACKFRT_09240): CRP/FNR family transcriptional regulator, cyclic AMP receptor protein [K10914]
